External stimuli response > pathogen > defense mechanisms > defensin activities > defensin (PDF2)
Lactuca sativa, MapMan bin assignment (PLAZA 5.0)

Identifier: 26.9.3.2.2
Parent bin: External stimuli response > pathogen > defense mechanisms > defensin activities

Genes assigned to this bin (5):
Lsat_1_v5_gn_3_7561, Lsat_1_v5_gn_0_8000, Lsat_1_v5_gn_3_27700, Lsat_1_v5_gn_5_70941, Lsat_1_v5_gn_0_7960
